RNA processing > organelle machinery > plastidial mRNA stabilisation > ribonucleoprotein (CP33b)
Calamus simplicifolius, MapMan bin assignment (PLAZA 5.0)

Identifier: 16.11.2.4
Parent bin: RNA processing > organelle machinery > plastidial mRNA stabilisation

Genes assigned to this bin (2):
- CALSI_Maker00008169
- CALSI_Maker00029416
